UMP biosynthesis via de novo pathway in Sulfurihydrogenibium azorense Az-Fu1

Class: Pyrimidine metabolism. Proteins placed by automatic annotation (unreviewed entries).

Sub-pathway: (S)-dihydroorotate from bicarbonate
Step 1 of 3: carbamoyl-phosphate synthase (glutamine-hydrolyzing) (EC 6.3.5.5); glutaminase (EC 3.5.1.2). Genes: carA (SULAZ_0156, C1DXP1)
  hydrogencarbonate + L-glutamine + 2 ATP + H2O = carbamoyl phosphate + L-glutamate + 2 ADP + phosphate + 2 H(+) [RHEA:18633]
  L-glutamine + H2O = L-glutamate + NH4(+) [RHEA:15889]
Step 1 of 3: carbamoyl-phosphate synthase (glutamine-hydrolyzing) (EC 6.3.5.5); carbamoyl-phosphate synthase (ammonia) (EC 6.3.4.16). Genes: SULAZ_0138 (C1DXM3)
  hydrogencarbonate + L-glutamine + 2 ATP + H2O = carbamoyl phosphate + L-glutamate + 2 ADP + phosphate + 2 H(+) [RHEA:18633]
  hydrogencarbonate + NH4(+) + 2 ATP = carbamoyl phosphate + 2 ADP + phosphate + 2 H(+) [RHEA:18029]
Step 2 of 3: aspartate carbamoyltransferase (EC 2.1.3.2). Genes: pyrB (SULAZ_0808, C1DUK0)
  carbamoyl phosphate + L-aspartate = N-carbamoyl-L-aspartate + phosphate + H(+) [RHEA:20013]
Step 3 of 3: dihydroorotase (EC 3.5.2.3). Genes: pyrC (SULAZ_0222, C1DXV6)
  (S)-dihydroorotate + H2O = N-carbamoyl-L-aspartate + H(+) [RHEA:24296]

Sub-pathway: UMP from orotate
Step 1 of 2: orotate phosphoribosyltransferase (EC 2.4.2.10). Genes: pyrE (SULAZ_0811, C1DUK4)
  orotidine 5'-phosphate + diphosphate = orotate + 5-phospho-alpha-D-ribose 1-diphosphate [RHEA:10380]
Step 2 of 2: orotidine-5'-phosphate decarboxylase (EC 4.1.1.23). Genes: pyrF (SULAZ_0437, C1DTJ2)
  orotidine 5'-phosphate + H(+) = UMP + CO2 [RHEA:11596]

Not placed at a step:
Member. Genes: pyrD (SULAZ_0700, C1DU98)
  (S)-dihydroorotate + A = orotate + AH2 [RHEA:18073]
